Organism: Chenopodium quinoa
Source: MapMan bin assignment (PLAZA 5.0)

Genes assigned to this bin (2):
- LOC110722816 (DNA mismatch repair protein MSH4-like)
- LOC110732355 (DNA mismatch repair protein MSH4-like)

MapMan bin: Cell cycle organisation > mitosis and meiosis > meiotic recombination > meiotic crossover > class I interference-sensitive crossover pathway > MSH4-MSH5 Holliday junction stabilizing heterodimer > component MSH4
Identifier: 13.3.5.5.1.2.1
Parent bin: Cell cycle organisation > mitosis and meiosis > meiotic recombination > meiotic crossover > class I interference-sensitive crossover pathway > MSH4-MSH5 Holliday junction stabilizing heterodimer
